L-methionine biosynthesis via de novo pathway in Sulfurivirga caldicuralii

Class: Amino-acid biosynthesis. Proteins placed by automatic annotation (unreviewed entries).

Sub-pathway: L-homoserine from L-aspartate
Step 1 of 3: aspartate kinase (EC 2.7.2.4). Genes: SAMN05443662_1323 (A0A1N6GFS4)
  L-aspartate + ATP = 4-phospho-L-aspartate + ADP [RHEA:23776]
Step 2 of 3: aspartate-semialdehyde dehydrogenase (EC 1.2.1.11). Genes: asd (SAMN05443662_0743, A0A1N6ESB7)
  L-aspartate 4-semialdehyde + phosphate + NADP(+) = 4-phospho-L-aspartate + NADPH + H(+) [RHEA:24284]
Step 3 of 3: homoserine dehydrogenase (EC 1.1.1.3). Genes: SAMN05443662_0980 (A0A1N6F9E3)
  L-homoserine + NAD(+) = L-aspartate 4-semialdehyde + NADH + H(+) [RHEA:15757]

Sub-pathway: O-succinyl-L-homoserine from L-homoserine
Step 1 of 1: homoserine O-succinyltransferase (EC 2.3.1.46). Genes: metXS (SAMN05443662_1398, A0A1N6GLF6)
  L-homoserine + succinyl-CoA = O-succinyl-L-homoserine + CoA [RHEA:22008]

Sub-pathway: L-homocysteine from O-succinyl-L-homoserine
Step 1 of 1. Genes: metZ (SAMN05443662_0752, A0A1N6ESS9)
  O-succinyl-L-homoserine + hydrogen sulfide = L-homocysteine + succinate [RHEA:27826]

Sub-pathway: L-methionine from L-homocysteine (MetE route)
Step 1 of 1: 5-methyltetrahydropteroyltriglutamate--homocysteine S-methyltransferase (EC 2.1.1.14). Genes: metE (SAMN05443662_1646, A0A1N6HC60)
  5-methyltetrahydropteroyltri-L-glutamate + L-homocysteine = tetrahydropteroyltri-L-glutamate + L-methionine [RHEA:21196]

Sub-pathway: L-methionine from L-homocysteine (MetH route)
Step 1 of 1: methionine synthase (EC 2.1.1.13). Genes: SAMN05443662_1574 (A0A1N6H633)
  (6S)-5-methyl-5,6,7,8-tetrahydrofolate + L-homocysteine = (6S)-5,6,7,8-tetrahydrofolate + L-methionine [RHEA:11172]
